(S)-allantoin degradation in Paenibacillus bovis

Class: Nitrogen metabolism. Proteins placed by automatic annotation (unreviewed entries).

Sub-pathway: allantoate from (S)-allantoin
Step 1 of 1: allantoinase (EC 3.5.2.5). Genes: allB (AR543_07975, A0A172ZE71), allB (AR543_10840, A0A172ZH32)
  (S)-allantoin + H2O = allantoate + H(+) [RHEA:17029]
